Organism: Nonomuraea rubra. Proteins placed by automatic annotation (unreviewed entries).

Sub-pathway: glycine from L-threonine
Step 1 of 2: L-threonine 3-dehydrogenase (EC 1.1.1.103). Genes: tdh (HD593_000407, A0A7X0TVL8)
  L-threonine + NAD(+) = (2S)-2-amino-3-oxobutanoate + NADH + H(+) [RHEA:13161]
Step 2 of 2: glycine C-acetyltransferase (EC 2.3.1.29). Genes: kbl (HD593_000406, A0A7X0TVQ4)
  glycine + acetyl-CoA = (2S)-2-amino-3-oxobutanoate + CoA [RHEA:20736]

Pathway: L-threonine degradation via oxydo-reductase pathway (amino-acid degradation) in Nonomuraea rubra.
